Organism: Cucumis sativus L.
Source: MapMan bin assignment (PLAZA 5.0)

Genes assigned to this bin (6):
CsaV3_2G001540, CsaV3_4G028040, CsaV3_6G015400, CsaV3_6G037780, CsaV3_6G048630, CsaV3_UNG115910

MapMan bin: Phytohormone action > ethylene > biosynthesis > 1-aminocyclopropane-1-carboxylate (ACC) oxidase
Identifier: 11.5.1.2
Parent bin: Phytohormone action > ethylene > biosynthesis
